Organism: Triticum aestivum
Source: PlantRegMap

Genes with the motif in their promoter (658):
EPlTAEG00000000226, EPlTAEG00000000232, EPlTAEG00000000235, EPlTAEG00000000398, EPlTAEG00000000768, EPlTAEG00000000915, EPlTAEG00000001143, EPlTAEG00000001173, EPlTAEG00000001179, EPlTAEG00000001216, EPlTAEG00000001264, EPlTAEG00000001342, EPlTAEG00000001780, EPlTAEG00000001951, EPlTAEG00000002118, EPlTAEG00000002503, EPlTAEG00000002651, EPlTAEG00000002763, EPlTAEG00000003391, EPlTAEG00000004015, EPlTAEG00000004286, EPlTAEG00000004574, EPlTAEG00000004609, EPlTAEG00000004863, EPlTAEG00000005007,
EPlTAEG00000005024, EPlTAEG00000005075, EPlTAEG00000005230, EPlTAEG00000005792, EPlTAEG00000006230, EPlTAEG00000006441, EPlTAEG00000006477, EPlTAEG00000006605, EPlTAEG00000006654, EPlTAEG00000006940, EPlTAEG00000007170, EPlTAEG00000007259, EPlTAEG00000007546, EPlTAEG00000007719, EPlTAEG00000007878, EPlTAEG00000008105, EPlTAEG00000008308, EPlTAEG00000008418, EPlTAEG00000008684, EPlTAEG00000008773, EPlTAEG00000009033, EPlTAEG00000009149, EPlTAEG00000009282, EPlTAEG00000009384, TRAES3BF006000030CFD_g,
TRAES3BF006600050CFD_g, TRAES3BF009700060CFD_g, TRAES3BF015600040CFD_g, TRAES3BF016200010CFD_g, TRAES3BF019500010CFD_g, TRAES3BF020200010CFD_NCG, TRAES3BF024700310CFD_g, TRAES3BF025700010CFD_TG, TRAES3BF029000060CFD_g, TRAES3BF030500120CFD_g, TRAES3BF032000020CFD_TG, TRAES3BF034300010CFD_g, TRAES3BF034700080CFD_g, TRAES3BF035900060CFD_g, TRAES3BF037900030CFD_g, TRAES3BF038000020CFD_g, TRAES3BF040700020CFD_g, TRAES3BF040800020CFD_g, TRAES3BF045600020CFD_g, TRAES3BF048400010CFD_g, TRAES3BF057500020CFD_g, TRAES3BF057900140CFD_g, TRAES3BF058700020CFD_g, TRAES3BF060600250CFD_g, TRAES3BF064800160CFD_g,
TRAES3BF064800170CFD_g, TRAES3BF066400010CFD_TG, TRAES3BF067800250CFD_g, TRAES3BF068500010CFD_TG, TRAES3BF068900040CFD_g, TRAES3BF072500090CFD_g, TRAES3BF075800150CFD_g, TRAES3BF076000090CFD_g, TRAES3BF076700010CFD_g, TRAES3BF078700170CFD_g, TRAES3BF078800050CFD_g, TRAES3BF081300070CFD_g, TRAES3BF082200010CFD_g, TRAES3BF082500050CFD_g, TRAES3BF082800230CFD_g, TRAES3BF086500050CFD_g, TRAES3BF086500060CFD_g, TRAES3BF086500110CFD_g, TRAES3BF087100030CFD_g, TRAES3BF090200040CFD_g, TRAES3BF090400130CFD_g, TRAES3BF092100090CFD_g, TRAES3BF093600020CFD_TG, TRAES3BF094000070CFD_g, TRAES3BF096900040CFD_g,
TRAES3BF098800110CFD_g, TRAES3BF105400030CFD_g, TRAES3BF105800090CFD_g, TRAES3BF110400060CFD_g, TRAES3BF111300020CFD_g, TRAES3BF113400110CFD_g, TRAES3BF114600210CFD_g, TRAES3BF135300010CFD_g, TRAES3BF136000010CFD_g, TRAES3BF169900010CFD_g, TRAES3BF249800010CFD_g, TRAES3BF272900050CFD_g, TRAES3BF278100120CFD_g, TRAES3BF278300010CFD_g, Traes_1AL_0F39673AF1, Traes_1AL_154EB9FF5, Traes_1AL_255FF48FC, Traes_1AL_3AF581C11, Traes_1AL_4279FC16A, Traes_1AL_431E91379, Traes_1AL_71B35E1B3, Traes_1AL_80FC35AD0, Traes_1AL_8469289D7, Traes_1AL_90811EA51, Traes_1AL_A717981EE,
Traes_1AL_D18DFBD73, Traes_1AL_D20F00184, Traes_1AL_D4D0050BD, Traes_1AL_D5918162C, Traes_1AS_06988AF2C, Traes_1AS_386CFD490, Traes_1AS_A53D11A37, Traes_1AS_BA86074B6, Traes_1AS_E462790E6, Traes_1AS_E677D893B, Traes_1AS_FC262A74E, Traes_1BL_25066472E, Traes_1BL_34CA0E081, Traes_1BL_350FEEE18, Traes_1BL_6F0399802, Traes_1BL_6F279DDC1, Traes_1BL_81E02317F, Traes_1BL_964FFE7D9, Traes_1BL_A1142CE36, Traes_1BL_AB43A4F9A, Traes_1BL_C92553492, Traes_1BL_CB8FE7FBD, Traes_1BL_F123948F0, Traes_1BL_F1EDDBE6E, Traes_1BL_F62219F1F,
Traes_1BS_05948C723, Traes_1BS_2C0997E92, Traes_1BS_397574C37, Traes_1BS_5B8E6EC13, Traes_1BS_BA9263D7A, Traes_1BS_D837C1ADC, Traes_1BS_F1838F858, Traes_1DL_112569C21, Traes_1DL_262BEC633, Traes_1DL_3321AEBF7, Traes_1DL_36A467CF8, Traes_1DL_43ABB09A7, Traes_1DL_4C2C22656, Traes_1DL_5DD349340, Traes_1DL_5F2B1C36A, Traes_1DL_6185DEC96, Traes_1DL_64B330BBB, Traes_1DL_742F3F573, Traes_1DL_78AAD9D20, Traes_1DL_79447A69B, Traes_1DL_7F36F803A, Traes_1DL_8F5175629, Traes_1DL_9A6E32D65, Traes_1DL_D897AAEB0, Traes_1DL_E530264B8,
Traes_1DL_FF2AD0619, Traes_1DS_0E294C477, Traes_1DS_4059A1EB5, Traes_1DS_486DB7BFE, Traes_1DS_4BB707532, Traes_1DS_6986ED5F8, Traes_1DS_A2CD165A5, Traes_1DS_A40C8EB4F, Traes_1DS_C5434CCB9, Traes_2AL_0245ACA71, Traes_2AL_02A33DC90, Traes_2AL_1368BE0AD, Traes_2AL_156C770EE, Traes_2AL_189D6889B, Traes_2AL_19397AC41, Traes_2AL_1EF29E2B8, Traes_2AL_1F0D54C41, Traes_2AL_2A39D7445, Traes_2AL_2C0155C8F, Traes_2AL_2F9F6DB1A, Traes_2AL_4130E8962, Traes_2AL_4130E89621, Traes_2AL_50899C448, Traes_2AL_5B9A46790, Traes_2AL_61B5EFBB5,
Traes_2AL_632989C79, Traes_2AL_7FC1E9B35, Traes_2AL_7FEE311BC, Traes_2AL_9061052611, Traes_2AL_A15FE520C, Traes_2AL_C1407555E, Traes_2AL_CE06F37FB, Traes_2AL_D1A266D6F, Traes_2AL_D1ED69246, Traes_2AL_D8CEA64A5, Traes_2AL_E3AFEC6501, Traes_2AL_E6B3E0AE7, Traes_2AL_FC76D3EB9, Traes_2AS_148119BAC, Traes_2AS_28AE2B07E, Traes_2AS_2FBCA527B, Traes_2AS_7941B9D9C, Traes_2AS_82EA1C8C3, Traes_2AS_A4A5BE528, Traes_2AS_C7796CCDD, Traes_2AS_D2FB48992, Traes_2AS_D32D110AF, Traes_2AS_D920A2147, Traes_2AS_F2A8F88A3, Traes_2BL_0ED5DCF4B,
Traes_2BL_1AF474D3D, Traes_2BL_245DDBC7B, Traes_2BL_255108047, Traes_2BL_2859513ED, Traes_2BL_2A3BEA1D0, Traes_2BL_2CBECCA95, Traes_2BL_49CBDC51B, Traes_2BL_4A55766C7, Traes_2BL_5A8297D8E, Traes_2BL_5E8661DC61, Traes_2BL_658C75999, Traes_2BL_6A97D0493, Traes_2BL_71A4EA457, Traes_2BL_794F8A7AF, Traes_2BL_89703EEF3, Traes_2BL_B2279E4B1, Traes_2BL_C135875E3, Traes_2BL_C963272C8, Traes_2BL_CBDFC4AC1, Traes_2BL_CD459994C1, Traes_2BL_CEDF4CB84, Traes_2BL_E05B3FEF1, Traes_2BL_E5C964199, Traes_2BL_E8897F23F, Traes_2BL_EEDFA00B6,
Traes_2BS_0DA920041, Traes_2BS_1BA4D61A5, Traes_2BS_1BA4D61A51, Traes_2BS_2C02AF687, Traes_2BS_5DD07F24C, Traes_2BS_602A11B26, Traes_2BS_A5CC7DDDD, Traes_2BS_A9AF219E1, Traes_2BS_AF114B18C, Traes_2BS_C091C9182, Traes_2BS_C3A80BE94, Traes_2BS_EE62A3C6C, Traes_2DL_09A84CB09, Traes_2DL_11E7BCD64, Traes_2DL_1C86A344B, Traes_2DL_34639782B, Traes_2DL_504C09A31, Traes_2DL_65DB4B2C0, Traes_2DL_6EC78D7FB, Traes_2DL_71A41640C, Traes_2DL_7A8F60286, Traes_2DL_89BA9A472, Traes_2DL_A0DB4F61B, Traes_2DL_BD8BC5F48, Traes_2DL_C63484F0B,
Traes_2DL_C7B9F9603, Traes_2DL_DA577AF57, Traes_2DL_E6CD5A5D0, Traes_2DL_E7F794F9B, Traes_2DS_41297DAF8, Traes_2DS_53A082B2C, Traes_2DS_69E67704C, Traes_2DS_752225DE1, Traes_2DS_C43369F21, Traes_2DS_C5AC69D0C, Traes_2DS_CBD533551, Traes_2DS_D78D9C11B, Traes_2DS_F0508B970, Traes_2DS_F1DBD0DE0, Traes_3AL_113B40097, Traes_3AL_1A07BB2FD, Traes_3AL_2D160C2E5, Traes_3AL_3E120EB98, Traes_3AL_60B2CFF36, Traes_3AL_6A9CA50E4, Traes_3AL_6F23ABF89, Traes_3AL_8EA159946, Traes_3AL_9C9F6D261, Traes_3AL_A11539F68, Traes_3AL_A9A981DF6,
Traes_3AL_AE387AA43, Traes_3AL_DB74CFC15, Traes_3AS_02E88ED29, Traes_3AS_2651A9917, Traes_3AS_2755E639C, Traes_3AS_3B44FD090, Traes_3AS_3D5EC76AF, Traes_3AS_AC1FF5A12, Traes_3AS_B13483898, Traes_3AS_DD34DDDE1, Traes_3B_224A6B7E5, Traes_3B_3D9440ED8, Traes_3B_90F2B79E9, Traes_3B_C6CDECE91, Traes_3DL_3488A5818, Traes_3DL_4C3D2CB7E, Traes_3DL_5337BF8B7, Traes_3DL_8E05B6C52, Traes_3DL_B28AAA2EE, Traes_3DL_BB0DE715E, Traes_3DL_BCE0E8967, Traes_3DL_D00564E55, Traes_3DL_D13566621, Traes_3DL_E7ACE67D7, Traes_3DL_FBCC707ED,
Traes_3DL_FDF16DA7B, Traes_3DS_0FD93A81F, Traes_3DS_2928EA9F5, Traes_3DS_3AE2B5A3F, Traes_3DS_3D1574862, Traes_3DS_548F111F41, Traes_3DS_5B46A2B9F, Traes_3DS_6094140FE, Traes_3DS_6E0E0EC7D, Traes_3DS_92C9B2651, Traes_3DS_CB1CE6E5C, Traes_3DS_CBE46365A, Traes_3DS_D93005A86, Traes_3DS_F2AFD53F5, Traes_3DS_FA67FB052, Traes_3DS_FCF7ACAB8, Traes_4AL_24A54C8BA, Traes_4AL_34E673FD5, Traes_4AL_416A78462, Traes_4AL_4A1A719C8, Traes_4AL_7FFB58B9C, Traes_4AL_A674B5C05, Traes_4AL_A722EEEE8, Traes_4AL_B70438270, Traes_4AL_BD0504B21,
Traes_4AL_CD13F08C8, Traes_4AL_F52F9F1BE, Traes_4AS_0402C0FA6, Traes_4AS_0ADBF16FA, Traes_4AS_231DDE5DB, Traes_4AS_2EC69B90D, Traes_4AS_36F749D7B, Traes_4AS_4C193E9D9, Traes_4AS_6CCFC48FD, Traes_4AS_8E840E625, Traes_4AS_93BB8FB3E, Traes_4AS_9A9C84490, Traes_4AS_9EEABCE1C, Traes_4AS_A404AF028, Traes_4AS_A8D55B343, Traes_4AS_E9C7DD3BA, Traes_4BL_03D173A64, Traes_4BL_0A95206D6, Traes_4BL_1DC0E1970, Traes_4BL_3C76AB135, Traes_4BL_4C6830129, Traes_4BL_555AAA7DF, Traes_4BL_5D316DD23, Traes_4BL_6C0BB25D1, Traes_4BL_9A9C3DF6F,
Traes_4BL_9C9FAF62C, Traes_4BL_9E890B7B3, Traes_4BL_C72FC5141, Traes_4BL_CD70EB59F, Traes_4BL_E4445BC35, Traes_4BS_207791115, Traes_4BS_2DED67429, Traes_4BS_37E3C8157, Traes_4BS_4F52653D8, Traes_4BS_670EDD1FD, Traes_4BS_6B84CEEE3, Traes_4BS_6C191B4D1, Traes_4BS_7F31CC8A1, Traes_4BS_8C44AD0EB, Traes_4BS_9F03438D0, Traes_4BS_A4FF7F3EA, Traes_4BS_A6889972D, Traes_4BS_AF4F56B73, Traes_4BS_BDBF7FABE, Traes_4BS_D0A3A08A01, Traes_4BS_FBA6F6E08, Traes_4DL_0911FA5C6, Traes_4DL_180326B5B, Traes_4DL_1ADDB5BFD, Traes_4DL_34826BB32,
Traes_4DL_3A16689F6, Traes_4DL_4106A8E24, Traes_4DL_63ACC4A09, Traes_4DL_8CE055F15, Traes_4DL_8DADC2489, Traes_4DL_909858768, Traes_4DL_AA95362C0, Traes_4DL_F5290BDD0, Traes_4DS_0583E4A30, Traes_4DS_314D29362, Traes_4DS_610223BF2, Traes_4DS_8EF070D72, Traes_4DS_9041DECDC, Traes_4DS_B8D1705E7, Traes_4DS_C46F11B44, Traes_4DS_C4949CF62, Traes_4DS_FD6DED0F1, Traes_5AL_0456115A0, Traes_5AL_2A27C2633, Traes_5AL_2FA4FA08C, Traes_5AL_33293FD90, Traes_5AL_6317B9B20, Traes_5AL_737DE6F9D, Traes_5AL_7797D07F0, Traes_5AL_8E0580D01,
Traes_5AL_923AEF5EB, Traes_5AL_92CB66EA3, Traes_5AL_9873DB737, Traes_5AL_BD0119116, Traes_5AL_D8CD99AC0, Traes_5AS_1CDAE592C, Traes_5AS_2BDDAC590, Traes_5AS_2DB7105F3, Traes_5AS_3238C58AC, Traes_5AS_33A86266A, Traes_5AS_7571033CD, Traes_5AS_E011C17D5, Traes_5BL_003ADB279, Traes_5BL_077D7FCAA, Traes_5BL_0C9E53191, Traes_5BL_14E3F5CAC, Traes_5BL_19748672B, Traes_5BL_30A121242, Traes_5BL_316BF8190, Traes_5BL_33C4FE16E, Traes_5BL_37ECD3B1E, Traes_5BL_40DC18914, Traes_5BL_41690B8AA1, Traes_5BL_4D8328EB2, Traes_5BL_4DEC298F9,
Traes_5BL_60C435097, Traes_5BL_68452F90E, Traes_5BL_6B0820536, Traes_5BL_6E6C5DFB3, Traes_5BL_789D7CA6E, Traes_5BL_7996404C4, Traes_5BL_80B490E25, Traes_5BL_818AB9236, Traes_5BL_85A753B5D, Traes_5BL_94950E369, Traes_5BL_9C1504362, Traes_5BL_A3D471A6F2, Traes_5BL_A847CD732, Traes_5BL_A9D23D183, Traes_5BL_B04F686A8, Traes_5BL_B2F99840A, Traes_5BL_BF03AAD72, Traes_5BL_C7974D49F, Traes_5BL_D002E00F01, Traes_5BL_D1386D620, Traes_5BL_D64910DA2, Traes_5BL_DA4CA26BA, Traes_5BL_DF6B75D78, Traes_5BL_E254CEA26, Traes_5BL_E294922A9,
Traes_5BL_ECB922F43, Traes_5BL_EF16AA40B, Traes_5BL_F17060A6D, Traes_5BL_FAD856150, Traes_5BL_FE3F45DBC, Traes_5BS_39D38F78A, Traes_5BS_5DC7489A0, Traes_5BS_6759CB1AD, Traes_5BS_6CEFA0201, Traes_5BS_7FD85C8EB, Traes_5BS_80C145A13, Traes_5BS_8EB3835BD, Traes_5BS_BD87F493E, Traes_5BS_BEAE8B4FF, Traes_5BS_C1ECF6D44, Traes_5DL_1489B9AA3, Traes_5DL_4FA97F8DC, Traes_5DL_5A9F9A3C5, Traes_5DL_67EF60096, Traes_5DL_74373B21A, Traes_5DL_87C84EC83, Traes_5DL_88247E2B8, Traes_5DL_8FD0CF6B9, Traes_5DL_A58C303FF, Traes_5DL_AA35A6840,
Traes_5DL_B82DD2ED5, Traes_5DL_BCEFD69DA, Traes_5DL_C93641E43, Traes_5DL_CAF863FF3, Traes_5DL_D1B60EB84, Traes_5DL_DA8C73227, Traes_5DL_F02CBD649, Traes_5DL_F1145457E, Traes_5DL_F30C83ADE, Traes_5DL_FFD922B8E, Traes_5DS_094A03C13, Traes_5DS_18ACE3A87, Traes_5DS_19425E3EE, Traes_5DS_1E0C2280E, Traes_5DS_4673CFE71, Traes_5DS_63DBF2685, Traes_5DS_6FB1116D1, Traes_5DS_89806C25D, Traes_5DS_E289017BD, Traes_6AL_1C290263C, Traes_6AL_34AFEB769, Traes_6AL_6F2D4FD67, Traes_6AL_73848F068, Traes_6AL_76FD43B75, Traes_6AL_8C7AD9FA0,
Traes_6AL_8C94AE87C, Traes_6AL_9B9309796, Traes_6AL_A20E152B6, Traes_6AL_AA4397E67, Traes_6AL_AAA4ED992, Traes_6AL_AC7635E23, Traes_6AL_B7979B4FC, Traes_6AL_BA5F44F2B, Traes_6AL_D7A5FC09B, Traes_6AL_D85750CB6, Traes_6AL_DE25A175F, Traes_6AL_E4E034955, Traes_6AS_0F0634F28, Traes_6AS_37FC4C1DD, Traes_6AS_402C434EB, Traes_6AS_68C091DC9, Traes_6AS_923779671, Traes_6AS_DF6C22BF3, Traes_6AS_E55919F58, Traes_6AS_F524E066A, Traes_6BL_2DEB5F7BB, Traes_6BL_5D5666E46, Traes_6BL_A94CFD289, Traes_6BL_C0E3C75AB, Traes_6BL_FE0574045,
Traes_6BS_1032BE6CB, Traes_6BS_460FEFBF9, Traes_6BS_6CF88E03F, Traes_6BS_733A3D6A2, Traes_6BS_ACDD0FD51, Traes_6BS_C32A6F60B, Traes_6BS_F2B648360, Traes_6DL_2440ED50B, Traes_6DL_24A8AB125, Traes_6DL_3019F176A, Traes_6DL_34109BEE8, Traes_6DL_5093BFA13, Traes_6DL_5282E0007, Traes_6DL_585DD5701, Traes_6DL_5A9314D3D, Traes_6DL_6BFC1BFFF, Traes_6DL_79E70282B, Traes_6DL_87C2CC844, Traes_6DL_AC5E9797C, Traes_6DL_D81C60D57, Traes_6DL_E6A9956C8, Traes_6DL_E7910DD23, Traes_6DS_0FD5AF6CD, Traes_6DS_2DDE808FA, Traes_6DS_2ED8299A11,
Traes_6DS_4E0833FB1, Traes_6DS_85BB674BE, Traes_6DS_87860878F, Traes_6DS_A874FE050, Traes_6DS_AF0FB42BE, Traes_6DS_BA282E2D7, Traes_6DS_BE03F1702, Traes_6DS_D83B2D84C, Traes_7AL_030031255, Traes_7AL_060F5996C, Traes_7AL_0B358E4B4, Traes_7AL_3DD209D6E, Traes_7AL_4DE1E0384, Traes_7AL_976D6E1B9, Traes_7AL_A749D2BAF, Traes_7AL_B1FF8B04A, Traes_7AL_B23CC9F9F, Traes_7AL_B9F16EA3E, Traes_7AL_D307F18A6, Traes_7AL_DF5F14B2B, Traes_7AL_FFB6F9FB7, Traes_7AS_110BBC196, Traes_7AS_22957A712, Traes_7AS_2E34BE24F, Traes_7AS_3E7C4250A,
Traes_7AS_5FDECD820, Traes_7AS_642A89615, Traes_7AS_799E72BE7, Traes_7AS_86392D8DF, Traes_7AS_86D51F7CC, Traes_7AS_B39DF1E58, Traes_7AS_C0641AA03, Traes_7AS_F5B4DA3F5, Traes_7AS_FA853C6A2, Traes_7BL_19CED0E79, Traes_7BL_4687F13DF, Traes_7BL_48BAB0139, Traes_7BL_50B7AAED2, Traes_7BL_9868A774F, Traes_7BL_9B9B24C48, Traes_7BL_DDFB0B92B, Traes_7BL_EFF0E2E31, Traes_7BL_FD98DF9E5, Traes_7BS_1542EA53A, Traes_7BS_165AAC97C, Traes_7BS_44F8620BA, Traes_7BS_628BF2818, Traes_7BS_7222935B8, Traes_7BS_79CA0E99D, Traes_7BS_808CC6D54,
Traes_7BS_88355561A, Traes_7BS_968F6C6BB, Traes_7BS_C79245D7D, Traes_7BS_F724CA781, Traes_7BS_F8389FAF6, Traes_7DL_05449470B, Traes_7DL_321305370, Traes_7DL_3A85AE688, Traes_7DL_428992600, Traes_7DL_5D8AF9664, Traes_7DL_9521D3D43, Traes_7DL_CDBB76729, Traes_7DL_E0D00264F, Traes_7DL_E241595E5, Traes_7DL_F22970CC8, Traes_7DL_F43F7A9A3, Traes_7DL_FF731FD07, Traes_7DS_207556D09, Traes_7DS_20F65004A, Traes_7DS_2ADE91615, Traes_7DS_405F08A53, Traes_7DS_56AAA49EB, Traes_7DS_5C822647D, Traes_7DS_620A652F3, Traes_7DS_620E0D488,
Traes_7DS_987348259, Traes_7DS_A24610F5A, Traes_7DS_B4146EF48, Traes_7DS_BE3AC58DE, Traes_7DS_C74DAC3CE, Traes_7DS_D5FE1DB12, Traes_7DS_E04AB9CAF, Traes_7DS_F734FB2BB

Regulon: Traes_2BL_569371098 targets
